Pathway: Tryptophan metabolism - Enterobacter sichuanensis
KEGG pathway esh00380
Organism: Enterobacter sichuanensis (Prokaryotes > Bacteria > Enterobacteria > Enterobacter)
Genes are placed on KEGG's reference pathway by orthology. The organism may not use every step.
Class: Metabolism > Amino acid metabolism

## Reactions
  3-Hydroxyanthranilate => Cinnavalininate. 2 3-Hydroxyanthranilate + 4 Oxygen <=> Cinnavalininate + 2 Superoxide + 2 Hydrogen peroxide + 2 H+ (R02670, EC 1.11.1.21, 1.11.1.6). Catalysed by catalase: C1N69_09235, C1N69_04510; catalase-peroxidase: katG (C1N69_22445).
  Indolepyruvate => Indole-3-acetaldehyde. Indolepyruvate <=> Indole-3-acetaldehyde + CO2 (R01974, EC 4.1.1.74). Catalysed by indolepyruvate decarboxylase: ipdC (C1N69_16200).
  Indole-3-acetaldehyde => Indole-3-acetate. Indole-3-acetaldehyde + NAD+ + H2O <=> Indole-3-acetate + NADH + H+ (R02678, EC 1.2.1.3). Catalysed by aldehyde dehydrogenase (NAD+): C1N69_02760.
  2-Oxoadipate => Glutaryl-CoA. 2-Oxoadipate + CoA + NAD+ <=> Glutaryl-CoA + CO2 + NADH + H+ (R01933, EC 1.2.1.-). Catalysed by dihydrolipoyl dehydrogenase: lpdA (C1N69_03675); 2-oxoglutarate dehydrogenase E2 component (dihydrolipoamide succinyltransferase): C1N69_06415.
  Crotonoyl-CoA => (S)-3-Hydroxybutanoyl-CoA. (S)-3-Hydroxybutanoyl-CoA <=> Crotonoyl-CoA + H2O (R03026, EC 4.2.1.17). Catalysed by enoyl-CoA hydratase: C1N69_10545; 3-hydroxyacyl-CoA dehydrogenase / enoyl-CoA hydratase / 3-hydroxybutyryl-CoA epimerase: fadJ (C1N69_16110); 3-hydroxyacyl-CoA dehydrogenase / enoyl-CoA hydratase / 3-hydroxybutyryl-CoA epimerase / enoyl-CoA isomerase: fadB (C1N69_21950).
  (S)-3-Hydroxybutanoyl-CoA => Acetoacetyl-CoA. (S)-3-Hydroxybutanoyl-CoA + NAD+ <=> Acetoacetyl-CoA + NADH + H+ (R01975, EC 1.1.1.35). Catalysed by 3-hydroxyacyl-CoA dehydrogenase / enoyl-CoA hydratase / 3-hydroxybutyryl-CoA epimerase: fadJ; 3-hydroxyacyl-CoA dehydrogenase / enoyl-CoA hydratase / 3-hydroxybutyryl-CoA epimerase / enoyl-CoA isomerase: fadB.
  Acetoacetyl-CoA => Acetyl-CoA. 2 Acetyl-CoA <=> CoA + Acetoacetyl-CoA (R00238, EC 2.3.1.9). Catalysed by acetyl-CoA C-acetyltransferase: C1N69_09375, C1N69_18620.
  5-Hydroxyindoleacetaldehyde => 5-Hydroxyindoleacetate. 5-Hydroxyindoleacetaldehyde + NAD+ + H2O <=> 5-Hydroxyindoleacetate + H+ + NADH (R04903, EC 1.2.1.3). Catalysed by aldehyde dehydrogenase (NAD+): C1N69_02760.
